Organism: Paenibacillus agilis. Proteins placed by automatic annotation (unreviewed entries).

Sub-pathway: 2-hydroxy-3-oxobutyl phosphate from D-ribulose 5-phosphate
Step 1 of 1: 3,4-dihydroxy-2-butanone-4-phosphate synthase (EC 4.1.99.12); GTP cyclohydrolase II (EC 3.5.4.25). Genes: ribBA (FPZ44_07110, A0A559IYZ2)
  D-ribulose 5-phosphate = (2S)-2-hydroxy-3-oxobutyl phosphate + formate + H(+) [RHEA:18457]
  GTP + 4 H2O = 2,5-diamino-6-hydroxy-4-(5-phosphoribosylamino)-pyrimidine + formate + 2 phosphate + 3 H(+) [RHEA:23704]

Sub-pathway: 5-amino-6-(D-ribitylamino)uracil from GTP
Step 2 of 4: diaminohydroxyphosphoribosylaminopyrimidine deaminase (EC 3.5.4.26); 5-amino-6-(5-phosphoribosylamino)uracil reductase (EC 1.1.1.193). Genes: ribD (FPZ44_07100, A0A559IYW6)
  2,5-diamino-6-hydroxy-4-(5-phosphoribosylamino)-pyrimidine + H2O + H(+) = 5-amino-6-(5-phospho-D-ribosylamino)uracil + NH4(+) [RHEA:21868]
  5-amino-6-(5-phospho-D-ribitylamino)uracil + NADP(+) = 5-amino-6-(5-phospho-D-ribosylamino)uracil + NADPH + H(+) [RHEA:17845]

Sub-pathway: riboflavin from 2-hydroxy-3-oxobutyl phosphate and 5-amino-6-(D-ribitylamino)uracil
Step 1 of 2: 6,7-dimethyl-8-ribityllumazine synthase (EC 2.5.1.78). Genes: ribH (FPZ44_07115, A0A559IYZ3)
  (2S)-2-hydroxy-3-oxobutyl phosphate + 5-amino-6-(D-ribitylamino)uracil = 6,7-dimethyl-8-(1-D-ribityl)lumazine + phosphate + 2 H2O + H(+) [RHEA:26152]

Pathway: riboflavin biosynthesis (cofactor biosynthesis) in Paenibacillus agilis.
